Organism: Homo sapiens

Predicted complexes listed under this subunit:
- BLTP3B, [this subunit] [hu.MAP3]

Subunit: MSRB2